Histidine metabolism in Slackia equolifaciens DSM 24851
Subsystem of AGORA2 Slackia equolifaciens DSM 24851, a genome-scale metabolic model of Slackia equolifaciens DSM 24851, version 2.01. It holds 12 reactions and 14 genes.

- ATP + 5-Phospho-alpha-D-ribose 1-diphosphate => Diphosphate + 1-(5-Phosphoribosyl)-ATP in the cytosol. ATP phosphoribosyltransferase (EC 2.4.2.17), encoded by Slackia_equolifaciens_DSM_24851__.RAST.CDS.481 or (Slackia_equolifaciens_DSM_24851__.RAST.CDS.481 and unknown gene).
- H2O + 1-(5-Phosphoribosyl)-ATP => H+ + Diphosphate + 1-(5-Phosphoribosyl)-AMP in the cytosol. phosphoribosyl-ATP pyrophosphatase (EC 3.6.1.31), encoded by Slackia_equolifaciens_DSM_24851__.RAST.CDS.473 and (Slackia_equolifaciens_DSM_24851__.RAST.CDS.474 or Slackia_equolifaciens_DSM_24851__.RAST.CDS.473).
- H2O + 1-(5-Phosphoribosyl)-AMP => 1-(5-Phosphoribosyl)-5-[(5-phosphoribosylamino)methylideneamino]imidazole-4-carboxamide in the cytosol. phosphoribosyl-AMP cyclohydrolase (EC 3.5.4.19), encoded by (Slackia_equolifaciens_DSM_24851__.RAST.CDS.473 or Slackia_equolifaciens_DSM_24851__.RAST.CDS.474) and Slackia_equolifaciens_DSM_24851__.RAST.CDS.473.
- 1-(5-Phosphoribosyl)-5-[(5-phosphoribosylamino)methylideneamino]imidazole-4-carboxamide <=> 5-[(5-phospho-1-deoxyribulos-1-ylamino)methylideneamino]-1-(5-phosphoribosyl)imidazole-4-carboxamide in the cytosol. 1-(5-phosphoribosyl)-5-[(5-phosphoribosylamino)methylideneamino)imidazole-4-carboxamide isomerase (EC 5.3.1.16), encoded by Slackia_equolifaciens_DSM_24851__.RAST.CDS.476.
- L-glutamine + 5-[(5-phospho-1-deoxyribulos-1-ylamino)methylideneamino]-1-(5-phosphoribosyl)imidazole-4-carboxamide => 5-Amino-1-(5-Phospho-D-ribosyl)imidazole-4-carboxamide + D-erythro-1-(Imidazol-4-yl)glycerol 3-phosphate + L-glutamate + H+ in the cytosol. Imidazole-glycerol-3-phosphate synthase (EC 2.4.2.-), encoded by Slackia_equolifaciens_DSM_24851__.RAST.CDS.477 and Slackia_equolifaciens_DSM_24851__.RAST.CDS.475.
- D-erythro-1-(Imidazol-4-yl)glycerol 3-phosphate => H2O + 3-(Imidazol-4-yl)-2-oxopropyl phosphate in the cytosol. imidazoleglycerol-phosphate dehydratase (EC 4.2.1.19), encoded by Slackia_equolifaciens_DSM_24851__.RAST.CDS.478.
- 2-Oxoglutarate + L-Histidinol phosphate <=> L-glutamate + 3-(Imidazol-4-yl)-2-oxopropyl phosphate in the cytosol. Histidinol-phosphate aminotransferase (EC 2.6.1.9), encoded by unknown gene and (Slackia_equolifaciens_DSM_24851__.RAST.CDS.2221 or Slackia_equolifaciens_DSM_24851__.RAST.CDS.479).
- H2O + L-Histidinol phosphate => L-Histidinol + phosphate in the cytosol. histidinol-phosphatase (EC 3.1.3.15), encoded by Slackia_equolifaciens_DSM_24851__.RAST.CDS.744 or Slackia_equolifaciens_DSM_24851__.RAST.CDS.472.
- L-Histidinol + NAD+ <=> H+ + L-Histidinal + NADH in the cytosol. L-histidinol:NAD+ oxidoreductase, encoded by Slackia_equolifaciens_DSM_24851__.RAST.CDS.480.
- H2O + L-Histidinal + NAD+ => 2 H+ + L-histidine + NADH in the cytosol. L-histidinal:NAD+ oxidoreductase, encoded by Slackia_equolifaciens_DSM_24851__.RAST.CDS.480.
- H2O + imidazole-4-acetaldehyde + NAD+ => 2 H+ + imidazol-4-ylacetate + NADH in the cytosol. Imidazole Acetaldeyde Dehydrogenase (EC 1.2.1.3), encoded by Slackia_equolifaciens_DSM_24851__.RAST.CDS.469.
- H2O + Indole-3-acetamide => indole-3-acetate + Ammonium in the cytosol. iad[c] amidohydrolase (EC 3.5.1.4), encoded by Slackia_equolifaciens_DSM_24851__.RAST.CDS.2307.

Genes: Slackia_equolifaciens_DSM_24851__.RAST.CDS.481, Slackia_equolifaciens_DSM_24851__.RAST.CDS.480, Slackia_equolifaciens_DSM_24851__.RAST.CDS.744, Slackia_equolifaciens_DSM_24851__.RAST.CDS.472, Slackia_equolifaciens_DSM_24851__.RAST.CDS.2221, Slackia_equolifaciens_DSM_24851__.RAST.CDS.479, Slackia_equolifaciens_DSM_24851__.RAST.CDS.477, Slackia_equolifaciens_DSM_24851__.RAST.CDS.475, Slackia_equolifaciens_DSM_24851__.RAST.CDS.478, Slackia_equolifaciens_DSM_24851__.RAST.CDS.469, Slackia_equolifaciens_DSM_24851__.RAST.CDS.2307, Slackia_equolifaciens_DSM_24851__.RAST.CDS.473, Slackia_equolifaciens_DSM_24851__.RAST.CDS.474, Slackia_equolifaciens_DSM_24851__.RAST.CDS.476